# Carbohydrate metabolism > starch metabolism > granule initiation > initiation factor (MRC/PII1)

Organism: Marchantia polymorpha
Source: MapMan bin assignment (PLAZA 5.0)

Genes assigned to this bin (1):
- Mapoly0009s0162

Identifier: 3.2.1.3
Parent bin: Carbohydrate metabolism > starch metabolism > granule initiation
